Organism: Phycisphaera mikurensis NBRC 102666. Proteins placed by automatic annotation (unreviewed entries).

Member: 3-deoxy-8-phosphooctulonate synthase (EC 2.5.1.55). Genes: kdsA (PSMK_16120, I0IET3)
  D-arabinose 5-phosphate + phosphoenolpyruvate + H2O = 3-deoxy-alpha-D-manno-2-octulosonate-8-phosphate + phosphate [RHEA:14053]
Member: 3-deoxy-manno-octulosonate cytidylyltransferase (EC 2.7.7.38). Genes: kdsB (PSMK_04380, I0IBF9)
  3-deoxy-alpha-D-manno-oct-2-ulosonate + CTP = CMP-3-deoxy-beta-D-manno-octulosonate + diphosphate [RHEA:23448]

Pathway: lipopolysaccharide biosynthesis (bacterial outer membrane biogenesis) in Phycisphaera mikurensis NBRC 102666.
